Starch and sucrose metabolism - Micromonospora maris
KEGG pathway vma00500
Organism: Micromonospora maris (Prokaryotes > Bacteria > Actinomycetota > Micromonospora)
Projected from a reference pathway through KEGG orthologs, so not all of it need apply to this organism.
Class: Metabolism > Carbohydrate metabolism

Glycogen biosynthesis, glucose-1P => glycogen/starch (module M00854, complete in this genome)
Step 1: D-Glucose 1-phosphate => UDP-glucose. UTP + D-Glucose 1-phosphate <=> Diphosphate + UDP-glucose (R00289, EC 2.7.7.9). Catalysed by UTP--glucose-1-phosphate uridylyltransferase: VAB18032_08275.
Step 2: UDP-glucose => Amylose. UDP-glucose + Amylose <=> UDP + Amylose (R00292, EC 2.4.1.11). Catalysed by glycogen synthase: VAB18032_23340, VAB18032_25235.
Step 3: From the substrate of step 1: D-Glucose 1-phosphate => ADP-glucose. ATP + D-Glucose 1-phosphate <=> Diphosphate + ADP-glucose (R00948, EC 2.7.7.27). Catalysed by glucose-1-phosphate adenylyltransferase: glgC (VAB18032_13945).
Step 4: ADP-glucose => Amylose. Reaction R02421. No gene is listed for this step.
Step 5: Amylose <=> Starch (R02110, EC 2.4.1.18). Catalysed by 1,4-alpha-glucan branching enzyme: VAB18032_13900.

Trehalose biosynthesis, D-glucose-1P => trehalose (module M00565, partly present)
Step 1: D-Glucose 1-phosphate => ADP-glucose. Reaction R00948 (glgC), as in step 3 of module M00854.
Step 2: ADP-glucose => Amylose. Reaction R02421. No gene is listed for this step.
Step 3: Amylose => Starch. Reaction R02110 (VAB18032_13900), as in step 5 of module M00854.
Step 4: Starch => Maltodextrin. Starch + n H2O <=> (n+1) Maltodextrin (R11261, EC 3.2.1.68). Catalysed by isoamylase: VAB18032_23335.
Step 5: Maltodextrin <=> 1-alpha-D-[(1->4)-alpha-D-Glucosyl](n-1)-alpha-D-glucopyranoside (R01824, EC 5.4.99.15). Catalysed by (1->4)-alpha-D-glucan 1-alpha-D-glucosylmutase: VAB18032_23330.
Step 6: 1-alpha-D-[(1->4)-alpha-D-Glucosyl](n-1)-alpha-D-glucopyranoside => alpha,alpha-Trehalose. 1-alpha-D-[(1->4)-alpha-D-Glucosyl](n-1)-alpha-D-glucopyranoside + H2O <=> alpha,alpha-Trehalose + Maltodextrin (R11256, EC 3.2.1.141). Catalysed by maltooligosyltrehalose trehalohydrolase: VAB18032_23325.

Further reactions
D-Glucose 1-phosphate <=> D-Glucose 6-phosphate (R08639, EC 5.4.2.2). Catalysed by phosphoglucomutase: VAB18032_13950.
D-Glucose => D-Glucose 6-phosphate. ATP + D-Glucose <=> ADP + D-Glucose 6-phosphate (R00299, EC 2.7.1.2). Catalysed by glucokinase: VAB18032_02395, VAB18032_11375, VAB18032_27106.
D-Glucose 6-phosphate <=> D-Fructose 6-phosphate (R00771, EC 5.3.1.9). Catalysed by glucose-6-phosphate isomerase: VAB18032_24125, VAB18032_25980.
UDP-glucose + D-Glucose 6-phosphate => alpha,alpha'-Trehalose 6-phosphate. UDP-glucose + alpha-D-Glucose 6-phosphate <=> UDP + alpha,alpha'-Trehalose 6-phosphate (R02737, EC 2.4.1.15). Catalysed by trehalose 6-phosphate synthase: VAB18032_27086, VAB18032_28836.
alpha,alpha'-Trehalose 6-phosphate => alpha,alpha-Trehalose. alpha,alpha'-Trehalose 6-phosphate + H2O <=> alpha,alpha-Trehalose + Orthophosphate (R02778, EC 3.1.3.12). Catalysed by trehalose 6-phosphate phosphatase: VAB18032_08980.
D-Glucose 1-phosphate + ADP-glucose => alpha-Maltose 1-phosphate. ADP-glucose + D-Glucose 1-phosphate <=> ADP + alpha-Maltose 1-phosphate (R11530, EC 2.4.1.342). Catalysed by alpha-maltose-1-phosphate synthase: VAB18032_13940.
alpha-Maltose 1-phosphate => Amylose. alpha-Maltose 1-phosphate + Amylose(n) <=> Orthophosphate + Amylose(n+2) (R09994, EC 2.4.99.16). Catalysed by starch synthase (maltosyl-transferring): VAB18032_13905.
Cellulose => Cellobiose. Cellulose + H2O <=> Cellulose + Cellobiose (R02886, EC 3.2.1.91). Catalysed by cellulose 1,4-beta-cellobiosidase: VAB18032_29366.
Cellobiose => D-Glucose. Cellobiose + H2O <=> 2 D-Glucose (R00306, EC 3.2.1.21). Catalysed by beta-glucosidase: VAB18032_20440; beta-glucosidase: VAB18032_01970, VAB18032_12940, VAB18032_25090, VAB18032_25375, VAB18032_27751.
Cellulose => Cellodextrin. Cellulose + H2O <=> Cellulose + Cellodextrin (R11307, EC 3.2.1.4). Catalysed by endoglucanase: VAB18032_12970, VAB18032_13620, VAB18032_14150, VAB18032_14255, VAB18032_22475, VAB18032_24085.
Cellodextrin => Cellobiose + D-Glucose. Cellodextrin + (n-2) H2O <=> (n-2) D-Glucose + Cellobiose (R02887, EC 3.2.1.21). Catalysed by beta-glucosidase: VAB18032_20440; beta-glucosidase: VAB18032_01970, VAB18032_12940, VAB18032_25090, VAB18032_25375, VAB18032_27751.
Cellodextrin <=> Cellobiose (R11308, EC 3.2.1.4, 3.2.1.91). Catalysed by endoglucanase: VAB18032_12970, VAB18032_13620, VAB18032_14150, VAB18032_14255, VAB18032_22475, VAB18032_24085; cellulose 1,4-beta-cellobiosidase: VAB18032_29366.
Starch <=> Dextrin + Maltose (R02112, EC 3.2.1.1). Catalysed by alpha-amylase: VAB18032_27916, VAB18032_27951; maltose alpha-D-glucosyltransferase / alpha-amylase: VAB18032_29806.
Maltose => D-Glucose. Maltose + H2O <=> 2 D-Glucose (R00028, EC 3.2.1.20). Catalysed by alpha-glucosidase: VAB18032_08575, VAB18032_29276.
Maltose <=> alpha,alpha-Trehalose (R01557, EC 5.4.99.16). Catalysed by maltose alpha-D-glucosyltransferase / alpha-amylase: VAB18032_29806.
Maltodextrin => Maltose. Maltodextrin + H2O <=> Maltose (R11262, EC 3.2.1.1). Catalysed by alpha-amylase: VAB18032_27916, VAB18032_27951; maltose alpha-D-glucosyltransferase / alpha-amylase: VAB18032_29806.
Sucrose => D-Glucose + D-Fructose. Sucrose + H2O <=> D-Fructose + D-Glucose (R00801, EC 3.2.1.20, 3.2.1.26). Catalysed by alpha-glucosidase: VAB18032_08575, VAB18032_29276; beta-fructofuranosidase: VAB18032_19415.
D-Fructose => D-Fructose 6-phosphate. ATP + D-Fructose <=> ADP + D-Fructose 6-phosphate (R00760, EC 2.7.1.4). Catalysed by fructokinase: VAB18032_19410, VAB18032_25705.
Sucrose 6-phosphate => D-Fructose + D-Glucose 6-phosphate. Sucrose 6-phosphate + H2O <=> D-Fructose + D-Glucose 6-phosphate (R03921, EC 3.2.1.26). Catalysed by beta-fructofuranosidase: VAB18032_19415.
beta-D-Glucoside => D-Glucose. beta-D-Glucoside + H2O <=> D-Glucose + ROH (R03527, EC 3.2.1.21). Catalysed by beta-glucosidase: VAB18032_20440; beta-glucosidase: VAB18032_01970, VAB18032_12940, VAB18032_25090, VAB18032_25375, VAB18032_27751.

Compounds on the reference map, across all species
UDP-glucose; D-Glucose; D-Fructose 6-phosphate; Sucrose; D-Glucose 6-phosphate; D-Fructose; D-Glucose 1-phosphate; Cellobiose; Maltose; Isomaltose; Starch; Dextran; GDP-glucose; ADP-glucose; CDP-glucose; beta-D-Glucose 1-phosphate; alpha,alpha'-Trehalose 6-phosphate; Amylose; Dextrin; Cellulose; beta-D-Glucoside; 1,3-beta-D-Glucan; Cyclomaltodextrin; alpha,alpha-Trehalose; alpha-D-Glucose 1,6-bisphosphate; Levanbiose; Cellodextrin; Maltodextrin; Sucrose 6'-phosphate; Maltose 6'-phosphate; (2,1-beta-D-Fructosyl)n; 6-Phospho-beta-D-glucosyl-(1,4)-D-glucose; 3-Ketosucrose; Levan; 1-alpha-D-[(1->4)-alpha-D-Glucosyl](n-1)-alpha-D-glucopyranoside; Sucrose 6-phosphate; alpha-Maltose 1-phosphate

Modules complete in this genome
Glycogen biosynthesis, glucose-1P => glycogen/starch (M00854)

Related pathways
Glycolysis / Gluconeogenesis; Mycolic acid biosynthesis; Amino sugar and nucleotide sugar metabolism
